Glycine, serine, alanine, and threonine metabolism in Bacteroides finegoldii ERR1022298
Subsystem of AGORA2 Bacteroides finegoldii ERR1022298, a genome-scale metabolic model of Bacteroides finegoldii ERR1022298, version 2.01. It holds 18 reactions and 22 genes.

1. aspartate kinase, irreversible
   L-aspartate + ATP -> 4-Phospho-L-aspartate + ADP  (cytosol)
   Genes: ERR1022298.contigs.RAST.CDS.443 or ERR1022298.contigs.RAST.CDS.2893 or ERR1022298.contigs.RAST.CDS.936 or ERR1022298.contigs.RAST.CDS.1771

2. aspartate-semialdehyde dehydrogenase, EC 1.2.1.11
   L-Aspartate 4-semialdehyde + NADP+ + phosphate <-> 4-Phospho-L-aspartate + H+ + NADPH  (cytosol)
   Genes: ERR1022298.contigs.RAST.CDS.2255

3. Choline sulfate sulfohydrolase, EC 3.1.6.6
   Choline sulfate + H2O -> Choline + H+ + sulfate  (cytosol)
   Genes: ERR1022298.contigs.RAST.CDS.2468 or ERR1022298.contigs.RAST.CDS.2340

4. glycerate dehydrogenase, EC 1.1.1.29
   H+ + 3-hydroxypyruvate + NADH <-> D-glycerate + NAD+  (cytosol)
   Genes: ERR1022298.contigs.RAST.CDS.2525

5. Glycerate dehydrogenase (NADP), EC 1.1.1.79, 1.1.1.81
   H+ + 3-hydroxypyruvate + NADPH <-> D-glycerate + NADP+  (cytosol)
   Genes: ERR1022298.contigs.RAST.CDS.2525

6. homoserine dehydrogenase (NADH), EC 1.1.1.3
   L-homoserine + NAD+ <-> L-Aspartate 4-semialdehyde + H+ + NADH  (cytosol)
   Genes: ERR1022298.contigs.RAST.CDS.443

7. homoserine dehydrogenase (NADPH), EC 1.1.1.3
   L-homoserine + NADP+ <-> L-Aspartate 4-semialdehyde + H+ + NADPH  (cytosol)
   Genes: ERR1022298.contigs.RAST.CDS.443

8. 3-Phospho-D-glycerateNAD+ 2-oxidoreductase, EC 1.1.1.95
   3-Phospho-D-glycerate + NAD+ <-> 3-phosphonatooxypyruvate(3-) + H+ + NADH  (cytosol)
   Genes: ERR1022298.contigs.RAST.CDS.1980 or ERR1022298.contigs.RAST.CDS.54 or ERR1022298.contigs.RAST.CDS.686

9. Phosphoserine Transaminase, EC 2.6.1.52
   3-phosphonatooxypyruvate(3-) + L-glutamate -> 2-Oxoglutarate + O-Phospho-L-serine  (cytosol)
   Genes: ERR1022298.contigs.RAST.CDS.687

10. Phosphoserine Phosphatase (L-Serine), EC 3.1.3.3
   H2O + O-Phospho-L-serine -> phosphate + L-serine  (cytosol)
   Genes: ERR1022298.contigs.RAST.CDS.2205

11. Glycine Hydroxymethyltransferase, Reversible, EC 2.1.2.1
   L-serine + 5,6,7,8-Tetrahydrofolate <-> Glycine + H2O + 5,10-Methylenetetrahydrofolate  (cytosol)
   Genes: ERR1022298.contigs.RAST.CDS.2009

12. glycine-cleavage complex, EC 1.4.4.2
   Glycine + H+ + Lipoylprotein -> S-Aminomethyldihydrolipoylprotein + CO2  (cytosol)
   Genes: ERR1022298.contigs.RAST.CDS.680

13. glycine cleavage complex, EC 2.1.2.10
   S-Aminomethyldihydrolipoylprotein + 5,6,7,8-Tetrahydrofolate -> Dihydrolipolprotein + 5,10-Methylenetetrahydrofolate + Ammonium  (cytosol)
   Genes: ERR1022298.contigs.RAST.CDS.2982 and ERR1022298.contigs.RAST.CDS.2921

14. glycine-cleavage complex, EC 1.8.1.4
   Dihydrolipolprotein + NAD+ -> H+ + Lipoylprotein + NADH  (cytosol)
   Genes: ERR1022298.contigs.RAST.CDS.2587 or (ERR1022298.contigs.RAST.CDS.680 and ERR1022298.contigs.RAST.CDS.2921) or (unknown gene and ERR1022298.contigs.RAST.CDS.2921 and unknown gene)

15. glycine C-acetyltransferase, EC 2.3.1.29
   Acetyl-CoA + Glycine <-> L-2-amino-3-oxobutanoic acid + CoA  (cytosol)
   Genes: ERR1022298.contigs.RAST.CDS.932

16. Threonine Aldolase, EC 4.1.2.5
   L-threonine <-> Acetaldehyde + Glycine  (cytosol)
   Genes: ERR1022298.contigs.RAST.CDS.1471

17. Threonine Synthase, EC 4.2.3.1
   H2O + O-phosphonato-L-homoserine(2-) -> phosphate + L-threonine  (cytosol)
   Genes: ERR1022298.contigs.RAST.CDS.445

18. L-threonine dehydrogenase, EC 1.1.1.103
   NAD+ + L-threonine -> L-2-amino-3-oxobutanoic acid + H+ + NADH  (cytosol)
   Genes: ERR1022298.contigs.RAST.CDS.931